A KEGG organism pathway
Organism: Campylobacter vicugnae (Prokaryotes > Bacteria > Campylobacterota > Campylobacter)
The steps and any description are KEGG's general ones. This genome's genes are matched to them by orthology.

[Reactions]
* Nicotinate D-ribonucleotide <=> Deamino-NAD+. ATP + Nicotinate D-ribonucleotide <=> Diphosphate + Deamino-NAD+ (R03005, EC 2.7.7.18). Catalysed by nicotinate-nucleotide adenylyltransferase: nadD (CVIC12175_1268).
* Deamino-NAD+ => NAD+. ATP + Deamino-NAD+ + Ammonia <=> AMP + Diphosphate + NAD+ (R00189, EC 6.3.1.5). Catalysed by NAD+ synthase: nadE (CVIC12175_0743).
* Nicotinate D-ribonucleotide => Nicotinate D-ribonucleoside. Nicotinate D-ribonucleotide + H2O <=> Nicotinate D-ribonucleoside + Orthophosphate (R03346, EC 3.1.3.5). Catalysed by 5'/3'-nucleotidase: surE (CVIC12175_0260); 5'-nucleotidase / UDP-sugar diphosphatase: ushA (CVIC12175_0074).
* Nicotinamide D-ribonucleotide <=> NAD+. ATP + Nicotinamide D-ribonucleotide <=> Diphosphate + NAD+ (R00137, EC 2.7.7.18). Catalysed by nicotinate-nucleotide adenylyltransferase: nadD.
* NAD+ => NADP+. ATP + NAD+ <=> ADP + NADP+ (R00104, EC 2.7.1.23). Catalysed by NAD+ kinase: ppnK (CVIC12175_1018).
* Nicotinamide D-ribonucleotide <=> Nicotinamide. Nicotinamide D-ribonucleotide + Diphosphate <=> Nicotinamide + 5-Phospho-alpha-D-ribose 1-diphosphate (R01271, EC 2.4.2.12). Catalysed by nicotinamide phosphoribosyltransferase: nadV (CVIC12175_1622).
* Nicotinamide D-ribonucleotide => Nicotinate D-ribonucleotide. Nicotinamide D-ribonucleotide + H2O <=> Nicotinate D-ribonucleotide + Ammonia (R02322, EC 3.5.1.42). Catalysed by nicotinamide-nucleotide amidase: cinA (CVIC12175_1068).
* Nicotinamide D-ribonucleotide => Nicotinamide-beta-riboside. Nicotinamide D-ribonucleotide + H2O <=> Nicotinamide-beta-riboside + Orthophosphate (R02323, EC 3.1.3.5). Catalysed by 5'/3'-nucleotidase: surE; 5'-nucleotidase / UDP-sugar diphosphatase: ushA.

Name of this pathway: Nicotinate and nicotinamide metabolism - Campylobacter vicugnae
KEGG pathway camz00760
Class: Metabolism > Metabolism of cofactors and vitamins
